Valine, leucine and isoleucine degradation in Castellaniella defragrans 65Phen
Subsystem of EMBL GEMs Castellaniella defragrans 65Phen, a genome-scale metabolic model of Castellaniella defragrans 65Phen. It holds 7 reactions and 8 genes.
The model file names no subsystems; reactions are grouped by the subsystem or pathway that their identifiers have in BiGG, VMH, KEGG or MetaCyc, so a group may be only a fragment of its pathway.

1. 3-hydroxyacyl-CoA dehydratase (3-hydroxyisobutyryl-CoA) (mitochondria) (ECOAH12), EC 4.2.1.17
   H2O + 2-Methylprop-2-enoyl-CoA => (S)-3-Hydroxyisobutyryl-CoA  (cytosol)

2. 2 Methylprop 2 enoyl CoA  2 Methylbut 2 enoyl CoA (ECOAH9ir), EC 4.2.1.17
   H2O + Trans-2-Methylbut-2-enoyl-CoA <=> (S)-3-Hydroxy-2-methylbutyryl-CoA  (cytosol)
   Genes: WP_043679626.1

3. 3 hydroxyacyl CoA dehydrogenase  2 Methylacetoacetyl CoA (HACD9), EC 1.1.1.35
   Nicotinamide adenine dinucleotide + (S)-3-Hydroxy-2-methylbutyryl-CoA <=> H+ + Nicotinamide adenine dinucleotide - reduced + 2-Methyl-3-acetoacetyl-CoA  (cytosol)
   Genes: WP_043678826.1

4. 2-Methylacetyl-CoA thiolase (MACCOAT), EC 2.3.1.9
   Coenzyme A + 2-Methyl-3-acetoacetyl-CoA => Acetyl-CoA + Propanoyl-CoA  (cytosol)
   Genes: WP_043678823.1 or WP_043682122.1

5. 2-oxoisovalerate dehydrogenase (acylating; 4-methyl-2-oxopentaoate) (OIVD1r), EC 1.2.1.25
   4-Methyl-2-oxopentanoate + Coenzyme A + Nicotinamide adenine dinucleotide => CO2 + Nicotinamide adenine dinucleotide - reduced + Isovaleryl-CoA  (cytosol)
   Genes: WP_043682867.1 and WP_043682873.1 and WP_043682876.1 and WP_043682879.1

6. 2-oxoisovalerate dehydrogenase (acylating; 3-methyl-2-oxobutanoate) (OIVD2), EC 1.2.1.25
   3-Methyl-2-oxobutanoate + Coenzyme A + Nicotinamide adenine dinucleotide => CO2 + Nicotinamide adenine dinucleotide - reduced + Isobutyryl-CoA  (cytosol)
   Genes: WP_043682867.1 and WP_043682873.1 and WP_043682876.1 and WP_043682879.1

7. 2-oxoisovalerate dehydrogenase (acylating; 3-methyl-2-oxopentanoate) (OIVD3), EC 1.2.1.25
   (S)-3-Methyl-2-oxopentanoate + Coenzyme A + Nicotinamide adenine dinucleotide => CO2 + Nicotinamide adenine dinucleotide - reduced + 2-Methylbutanoyl-CoA  (cytosol)
   Genes: WP_043682867.1 and WP_043682873.1 and WP_043682876.1 and WP_043682879.1

Genes: WP_043679626.1, WP_043678826.1, WP_043678823.1, WP_043682122.1, WP_043682867.1, WP_043682873.1, WP_043682876.1, WP_043682879.1